Thiamine diphosphate biosynthesis in Streptomyces nodosus

Class: Cofactor biosynthesis. Proteins placed by automatic annotation (unreviewed entries).

Sub-pathway: 4-amino-2-methyl-5-diphosphomethylpyrimidine from 5-amino-1-(5-phospho-D-ribosyl)imidazole
Step 2 of 3: hydroxymethylpyrimidine kinase (EC 2.7.1.49); phosphooxymethylpyrimidine kinase (EC 2.7.4.7). Genes: SNOD_29870 (A0A0B5DJB2)
  4-amino-5-hydroxymethyl-2-methylpyrimidine + ATP = 4-amino-2-methyl-5-(phosphooxymethyl)pyrimidine + ADP + H(+) [RHEA:23096]
  4-amino-2-methyl-5-(phosphooxymethyl)pyrimidine + ATP = 4-amino-2-methyl-5-(diphosphooxymethyl)pyrimidine + ADP [RHEA:19893]

Sub-pathway: thiamine phosphate from 4-amino-2-methyl-5-diphosphomethylpyrimidine and 4-methyl-5-(2-phosphoethyl)-thiazole
Step 1 of 1: thiamine phosphate synthase (EC 2.5.1.3). Genes: thiE (SNOD_09825, A0A0B5DJZ8)
  4-methyl-5-(2-phosphooxyethyl)-thiazole + 4-amino-2-methyl-5-(diphosphooxymethyl)pyrimidine + H(+) = thiamine phosphate + diphosphate [RHEA:22328]
  2-(2-carboxy-4-methylthiazol-5-yl)ethyl phosphate + 4-amino-2-methyl-5-(diphosphooxymethyl)pyrimidine + 2 H(+) = thiamine phosphate + CO2 + diphosphate [RHEA:47848]
  2-[(2R,5Z)-2-carboxy-4-methylthiazol-5(2H)-ylidene]ethyl phosphate + 4-amino-2-methyl-5-(diphosphooxymethyl)pyrimidine + 2 H(+) = thiamine phosphate + CO2 + diphosphate [RHEA:47844]

Sub-pathway: thiamine diphosphate from thiamine phosphate
Step 1 of 1: thiamine-phosphate kinase (EC 2.7.4.16). Genes: thiL (SNOD_23660, A0A0B5DQC4)
  thiamine phosphate + ATP = thiamine diphosphate + ADP [RHEA:15913]

Not placed at a step:
Member: glycine oxidase (EC 1.4.3.19). Genes: SNOD_09840 (A0A0B5DGM0)
  glycine + O2 + H2O = glyoxylate + H2O2 + NH4(+) [RHEA:11532]
Member: phosphomethylpyrimidine synthase (EC 4.1.99.17). Genes: thiC (SNOD_16910, A0A0B5DNC8)
  5-amino-1-(5-phospho-beta-D-ribosyl)imidazole + S-adenosyl-L-methionine = 4-amino-2-methyl-5-(phosphooxymethyl)pyrimidine + CO + 5'-deoxyadenosine + formate + L-methionine + 3 H(+) [RHEA:24840]
Member: thiazole synthase (EC 2.8.1.10). Genes: thiG (SNOD_09850, A0A0B5DK01)
  [ThiS sulfur-carrier protein]-C-terminal-Gly-aminoethanethioate + 2-iminoacetate + 1-deoxy-D-xylulose 5-phosphate = [ThiS sulfur-carrier protein]-C-terminal Gly-Gly + 2-[(2R,5Z)-2-carboxy-4-methylthiazol-5(2H)-ylidene]ethyl phosphate + 2 H2O + H(+) [RHEA:26297]
